A KEGG organism pathway
Organism: Metarhizium robertsii (Eukaryotes > Fungi > Ascomycetes > Sordariomycetes)
Derived from the reference map by orthology, which does not show that the pathway is active here.

Reaction sequence 1
(1) Acetyl-CoA <=> Acetoacetyl-CoA. 2 Acetyl-CoA <=> CoA + Acetoacetyl-CoA (R00238, EC 2.3.1.9). Catalysed by acetyl-CoA C-acetyltransferase: MAA_06480, MAA_08976.
(2) Acetoacetyl-CoA + Acetyl-CoA => (S)-3-Hydroxy-3-methylglutaryl-CoA. (S)-3-Hydroxy-3-methylglutaryl-CoA + CoA <=> Acetyl-CoA + H2O + Acetoacetyl-CoA (R01978, EC 2.3.3.10). Catalysed by hydroxymethylglutaryl-CoA synthase: MAA_02019, MAA_06580.
(3) (S)-3-Hydroxy-3-methylglutaryl-CoA => (R)-Mevalonate. (R)-Mevalonate + CoA + 2 NADP+ <=> (S)-3-Hydroxy-3-methylglutaryl-CoA + 2 NADPH + 2 H+ (R02082, EC 1.1.1.34). Catalysed by hydroxymethylglutaryl-CoA reductase (NADPH): MAA_05256.
(4) (R)-Mevalonate => (R)-5-Phosphomevalonate. ATP + (R)-Mevalonate <=> ADP + (R)-5-Phosphomevalonate (R02245, EC 2.7.1.36). Catalysed by mevalonate kinase: MAA_06178, MAA_10072.
(5) (R)-5-Phosphomevalonate => (R)-5-Diphosphomevalonate. ATP + (R)-5-Phosphomevalonate <=> ADP + (R)-5-Diphosphomevalonate (R03245, EC 2.7.4.2). Catalysed by phosphomevalonate kinase: MAA_06472.
(6) (R)-5-Diphosphomevalonate => Isopentenyl diphosphate. ATP + (R)-5-Diphosphomevalonate <=> ADP + Orthophosphate + Isopentenyl diphosphate + CO2 (R01121, EC 4.1.1.33). Catalysed by diphosphomevalonate decarboxylase: MAA_05445.
(7) Isopentenyl diphosphate <=> Dimethylallyl diphosphate (R01123, EC 5.3.3.2). Catalysed by isopentenyl-diphosphate Delta-isomerase: MAA_06452.

Reaction sequence 2
(1) Dimethylallyl diphosphate + Isopentenyl diphosphate => Geranyl diphosphate. Dimethylallyl diphosphate + Isopentenyl diphosphate <=> Diphosphate + Geranyl diphosphate (R01658, EC 2.5.1.1). Catalysed by farnesyl diphosphate synthase: MAA_08707, MAA_09171; geranylgeranyl diphosphate synthase, type III: MAA_00082, MAA_03020, MAA_07498.
(2) Geranyl diphosphate + Isopentenyl diphosphate => trans,trans-Farnesyl diphosphate. Geranyl diphosphate + Isopentenyl diphosphate <=> Diphosphate + trans,trans-Farnesyl diphosphate (R02003, EC 2.5.1.10). Catalysed by farnesyl diphosphate synthase: MAA_08707, MAA_09171; geranylgeranyl diphosphate synthase, type III: MAA_00082, MAA_03020, MAA_07498.
(3) trans,trans-Farnesyl diphosphate + Isopentenyl diphosphate => Geranylgeranyl diphosphate. trans,trans-Farnesyl diphosphate + Isopentenyl diphosphate <=> Diphosphate + Geranylgeranyl diphosphate (R02061, EC 2.5.1.29). Catalysed by geranylgeranyl diphosphate synthase, type III: MAA_00082, MAA_03020, MAA_07498.

Reaction sequence 3 (genes listed for only part of it)
(1) Acetyl-CoA <=> Acetoacetyl-CoA. Reaction R00238 (MAA_06480, MAA_08976), as in step 1 of reaction sequence 1.
(2) Acetoacetyl-CoA + Acetyl-CoA => (S)-3-Hydroxy-3-methylglutaryl-CoA. Reaction R01978 (MAA_02019, MAA_06580), as in step 2 of reaction sequence 1.
(3) (S)-3-Hydroxy-3-methylglutaryl-CoA => (R)-Mevalonate. Reaction R02082 (MAA_05256), as in step 3 of reaction sequence 1.
(4) (R)-Mevalonate => (R)-5-Phosphomevalonate. Reaction R02245 (MAA_06178, MAA_10072), as in step 4 of reaction sequence 1.
(5) (R)-5-Phosphomevalonate => trans-Anhydromevalonate 5-phosphate. Reaction R12894. No gene is listed for this step.
(6) trans-Anhydromevalonate 5-phosphate => Isopentenyl phosphate. trans-Anhydromevalonate 5-phosphate <=> Isopentenyl phosphate + CO2 (R12895, EC 4.1.1.126). Catalysed by flavin prenyltransferase: MAA_01632, MAA_06753.
(7) From the product of step 3: (R)-Mevalonate => (R)-Mevalonate 3-phosphate. Reaction R10779. No gene is listed for this step.
(8) (R)-Mevalonate 3-phosphate => (R)-Mevalonate 3,5-bisphosphate. Reaction R10780. No gene is listed for this step.
(9) (R)-Mevalonate 3,5-bisphosphate => Isopentenyl phosphate. Reaction R10781. No gene is listed for this step.
(10) Isopentenyl phosphate => Isopentenyl diphosphate. ATP + Isopentenyl phosphate <=> ADP + Isopentenyl diphosphate (R10093, EC 2.7.4.26). Catalysed by isopentenyl phosphate kinase: MAA_09148.
(11) Isopentenyl diphosphate <=> Dimethylallyl diphosphate. Reaction R01123 (MAA_06452), as in step 7 of reaction sequence 1.

Further reactions
- trans,trans-Farnesyl diphosphate => ditrans,polycis-Polyprenyl diphosphate. trans,trans-Farnesyl diphosphate + n Isopentenyl diphosphate <=> ditrans,polycis-Polyprenyl diphosphate + n Diphosphate (R05556, EC 2.5.1.87). Catalysed by ditrans,polycis-polyprenyl diphosphate synthase: MAA_01682; dehydrodolichyl diphosphate syntase complex subunit NUS1: MAA_07252.
- trans,trans-Farnesyl diphosphate => all-trans-Hexaprenyl diphosphate. trans,trans-Farnesyl diphosphate + 3 Isopentenyl diphosphate <=> all-trans-Hexaprenyl diphosphate + 3 Diphosphate (R09245, EC 2.5.1.83). Catalysed by hexaprenyl diphosphate synthase: MAA_03330.
- trans,trans-Farnesyl diphosphate => S-Farnesyl protein. trans,trans-Farnesyl diphosphate + Protein-cysteine <=> S-Farnesyl protein + Diphosphate (R09844, EC 2.5.1.58). Catalysed by protein farnesyltransferase subunit beta: MAA_02158; protein farnesyltransferase/geranylgeranyltransferase type-1 subunit alpha: MAA_06143.
- S-Farnesyl protein => Protein C-terminal S-farnesyl-L-cysteine. S-Farnesyl protein + H2O <=> Protein C-terminal S-farnesyl-L-cysteine + Peptide (R09845, EC 3.4.24.84). Catalysed by STE24 endopeptidase: MAA_06165.
- Protein C-terminal S-farnesyl-L-cysteine => Protein C-terminal S-farnesyl-L-cysteine methyl ester. S-Adenosyl-L-methionine + Protein C-terminal S-farnesyl-L-cysteine <=> S-Adenosyl-L-homocysteine + Protein C-terminal S-farnesyl-L-cysteine methyl ester (R04496, EC 2.1.1.100). Catalysed by protein-S-isoprenylcysteine O-methyltransferase: MAA_07087.
- Farnesylcysteine => 2-trans,6-trans-Farnesal. Farnesylcysteine + Oxygen + H2O <=> 2-trans,6-trans-Farnesal + L-Cysteine + Hydrogen peroxide (R09562, EC 1.8.3.5, 1.8.3.6). Catalysed by prenylcysteine oxidase / farnesylcysteine lyase: MAA_04674.
- Geranylgeranyl diphosphate => all-trans-Hexaprenyl diphosphate. Geranylgeranyl diphosphate + 2 Isopentenyl diphosphate <=> all-trans-Hexaprenyl diphosphate + 2 Diphosphate (R09246, EC 2.5.1.82). Catalysed by hexaprenyl diphosphate synthase: MAA_03330.

Name of this pathway: Terpenoid backbone biosynthesis - Metarhizium robertsii
KEGG pathway maj00900
Class: Metabolism > Metabolism of terpenoids and polyketides

Modules complete in this genome
- C10-C20 isoprenoid biosynthesis, non-plant eukaryotes (M00367)
- C5 isoprenoid biosynthesis, mevalonate pathway (M00095)
